Butanoate metabolism in Zimmermannella alba NBRC 15616
Subsystem of EMBL GEMs Zimmermannella alba NBRC 15616, a genome-scale metabolic model of Zimmermannella alba NBRC 15616. It holds 4 reactions and 3 genes.
The model file names no subsystems; reactions are grouped by the subsystem or pathway that their identifiers have in BiGG, VMH, KEGG or MetaCyc, so a group may be only a fragment of its pathway.

1. R R  butanediol dehydrogenase, EC 1.1.1.4
   NAD+ + R R 2 3 Butanediol <-> H+ + NADH + R Acetoin  (cytosol)
   Genes: WP_066078001.1

2. Acetoin dehydrogenase, EC 1.1.1.303
   NAD+ + R Acetoin -> H+ + NADH + Diacetyl  (cytosol)
   Genes: WP_066081920.1

3. Acetoin dehydrogenase
   NADP+ + R Acetoin -> H+ + NADPH + Diacetyl  (cytosol)
   Genes: WP_066081920.1

4. HCO3 equilibration reaction, EC 4.2.1.1
   CO2 + H2O <-> H+ + Bicarbonate  (cytosol)
   Genes: WP_066081575.1 (can also be spontaneous)

Genes: WP_066081920.1, WP_066078001.1, WP_066081575.1